A KEGG organism pathway
Organism: Corynebacterium matruchotii (Prokaryotes > Bacteria > Actinomycetota > Corynebacterium)
Derived from the reference map by orthology, which does not show that the pathway is active here.

Reaction sequence 1:
(1) D-Glucose 1-phosphate => dTDP-glucose. dTTP + D-Glucose 1-phosphate <=> Diphosphate + dTDP-glucose (R02328, EC 2.7.7.24). Catalysed by glucose-1-phosphate thymidylyltransferase: rfbA (HBA49_08200).
(2) dTDP-glucose => dTDP-4-oxo-6-deoxy-D-glucose. dTDP-glucose <=> dTDP-4-oxo-6-deoxy-D-glucose + H2O (R06513, EC 4.2.1.46). Catalysed by dTDP-glucose 4,6-dehydratase: rfbB (HBA49_08210).
(3) dTDP-4-oxo-6-deoxy-D-glucose <=> dTDP-4-dehydro-beta-L-rhamnose (R06514, EC 5.1.3.13). Catalysed by dTDP-4-dehydrorhamnose 3,5-epimerase/reductase: HBA49_08205.
(4) dTDP-4-dehydro-beta-L-rhamnose => dTDP-L-rhamnose. dTDP-L-rhamnose + NADP+ <=> dTDP-4-dehydro-beta-L-rhamnose + NADPH + H+ (R02777, EC 1.1.1.133). Catalysed by dTDP-4-dehydrorhamnose 3,5-epimerase/reductase: HBA49_08205.

Further reactions:
UDP-glucose => UDP-glucuronate. UDP-glucose + H2O + 2 NAD+ <=> UDP-glucuronate + 2 NADH + 2 H+ (R00286, EC 1.1.1.22). Catalysed by UDPglucose 6-dehydrogenase: HBA49_08765.
D-Glucose 1-phosphate <=> UDP-glucose. UTP + D-Glucose 1-phosphate <=> Diphosphate + UDP-glucose (R00289, EC 2.7.7.9). Catalysed by UTP--glucose-1-phosphate uridylyltransferase: HBA49_10835.
N-Acetyl-alpha-D-glucosamine 1-phosphate => UDP-N-acetyl-alpha-D-glucosamine. UTP + N-Acetyl-alpha-D-glucosamine 1-phosphate <=> Diphosphate + UDP-N-acetyl-alpha-D-glucosamine (R00416, EC 2.7.7.23). Catalysed by bifunctional UDP-N-acetylglucosamine pyrophosphorylase / glucosamine-1-phosphate N-acetyltransferase: glmU (HBA49_11025).

Other genes on the map:
galE (HBA49_01245): UDP-glucose 4-epimerase GalE [K01784; EC 5.1.3.2]
HBA49_08170: GDP-mannose 4,6-dehydratase [K01784; EC 5.1.3.2]
galE (HBA49_08680): UDP-glucose 4-epimerase GalE [K01784; EC 5.1.3.2]
glf (HBA49_06025): UDP-galactopyranose mutase [K01854; EC 5.4.99.9]
manA (HBA49_10020): mannose-6-phosphate isomerase, class I [K01809; EC 5.3.1.8]
HBA49_09730: phospho-sugar mutase [K01840; EC 5.4.2.8]
HBA49_10010: phosphomannomutase/phosphoglucomutase [K01840; EC 5.4.2.8]

Compounds on the reference map, across all species:
UDP-glucose; UDP-N-acetyl-alpha-D-glucosamine; UDP-alpha-D-galactose; D-Fructose 6-phosphate; GDP-mannose; D-Glucose 1-phosphate; CMP-N-acetylneuraminate; UDP-glucuronate; UDP-N-acetyl-D-galactosamine; N-Acetylneuraminate; D-Mannose 6-phosphate; GDP-L-fucose; CDP-glucose; UDP-D-galacturonate; D-Mannose 1-phosphate; N-Acetyl-D-mannosamine; dTDP-4-dehydro-beta-L-rhamnose; dTDP-glucose; UDP-N-acetyl-D-mannosamine; CDP-4-dehydro-6-deoxy-D-glucose; GDP-4-dehydro-6-deoxy-D-mannose; CDP-abequose; UDP-L-iduronate; GDP-6-deoxy-D-talose; GDP-6-deoxy-D-mannose; dTDP-6-deoxy-beta-L-talose; dTDP-L-rhamnose; CDP-3,6-dideoxy-D-glucose; CDP-3,6-dideoxy-D-mannose; UDP-alpha-D-galactofuranose; dTDP-4-amino-4,6-dideoxy-D-glucose; CDP-4-dehydro-3,6-dideoxy-D-glucose; dTDP-4-amino-4,6-dideoxy-D-galactose; N-Acetyl-alpha-D-glucosamine 1-phosphate; UDP-N-acetyl-2-amino-2-deoxy-D-glucuronate; UDP-2-acetamido-4-dehydro-2,6-dideoxyglucose; UDP-2-acetamido-4-amino-2,4,6-trideoxy-alpha-D-glucose; dTDP-4-acetamido-4,6-dideoxy-D-glucose; UDP-N-acetyl-D-mannosaminouronate; dTDP-D-fucose; dTDP-4-oxo-6-deoxy-D-glucose; dTDP-3-oxo-6-deoxy-D-glucose; dTDP-3-amino-3,6-dideoxy-D-glucose; UDP-N-acetyl-D-galactosaminuronic acid; CDP-4-dehydro-3,6-dideoxy-D-glucose epimer; CDP-ascarylose; UDP-2,3-diacetamido-2,3-dideoxy-alpha-D-glucuronate; UDP-2,3-diacetamido-2,3-dideoxy-alpha-D-mannuronate; UDP-2-acetamido-2,6-dideoxy-beta-L-arabino-hexos-4-ulose; dTDP-3-amino-3,6-dideoxy-alpha-D-galactopyranose; dTDP-3-dehydro-6-deoxy-alpha-D-galactopyranose; UDP-4-amino-4,6-dideoxy-N-acetyl-beta-L-altrosamine; UDP-2,4-bis(acetamido)-2,4,6-trideoxy-beta-L-altropyranose; 2,4-Bis(acetamido)-2,4,6-trideoxy-beta-L-altropyranose; Pseudaminic acid; CMP-pseudaminic acid; dTDP-3-acetamido-3,6-dideoxy-alpha-D-galactopyranose; UDP-2-acetamido-3-amino-2,3-dideoxy-alpha-D-glucuronate; UDP-2-acetamido-2-deoxy-alpha-D-ribo-hex-3-uluronate; dTDP-4-acetamido-4,6-dideoxy-alpha-D-galactose; GDP-4-dehydro-3,6-dideoxy-alpha-D-mannose; GDP-beta-L-colitose; GDP-4-amino-4,6-dideoxy-alpha-D-mannose; GDP-4-acetamido-4,6-dideoxy-alpha-D-mannose; dTDP-alpha-D-fucofuranose; UDP-2-acetamido-2,6-dideoxy-beta-L-talose; UDP-2-acetamido-2,6-dideoxy-beta-L-lyxo-4-hexulose; UDP-N-acetyl-beta-L-fucosamine; UDP-2-acetamido-2-deoxy-alpha-D-galacturonamide; UDP-2,3-dideoxy-2-acetamido-3-acetamidino-alpha-D-mannuronic acid; UDP-2-acetamido-4-(D-alanylamino)-2,4,6-trideoxy-alpha-D-glucopyranose; UDP-2-acetamido-4-(D-alanylamino)-2,4,6-trideoxy-alpha-D-mannopyranose; 2-Acetamido-4-(D-alanylamino)-2,4,6-trideoxy-D-mannopyranose; 5-N-Acetyl-7-N-(D-alanyl)-legionaminic acid; CMP-5-N-acetyl-7-N-(D-alanyl)-legionaminic acid; UDP-2,4-diacetamido-2,4,6-trideoxy-beta-L-idose; UDP-2,4-diacetamido-2,4,6-trideoxy-beta-L-gulose; 2,4-Diacetamido-2,4,6-trideoxy-beta-L-gulose; 5,7-Diacetamido-3,5,7,9-tetradeoxy-L-glycero-D-galacto-non-2-ulosonic acid; CMP-5,7-diacetamido-3,5,7,9-tetradeoxy-L-glycero-D-galacto-non-2-ulosonic acid; dTDP-3-acetamido-3,6-dideoxy-alpha-D-glucose; UDP-2-acetamido-2,6-dideoxy-beta-L-mannose; UDP-2-acetamido-2,6-dideoxy-beta-L-glucose; UDP-2-acetamido-2,6-dideoxy-alpha-D-galactose; UDP-2-acetamido-2,6-dideoxy-alpha-D-glucose; UDP-2,6-dideoxy-2-acetamidino-beta-L-galactose; UDP-4-amino-4,6-dideoxy-N-acetyl-beta-L-idosamine; GDP-N-formyl-alpha-D-perosamine; UDP-2-acetamido-4-amino-2,4,6-trideoxy-D-galactose; UDP-2-acetamido-2-deoxy-L-altruronic acid

This pathway is O-Antigen nucleotide sugar biosynthesis - Corynebacterium matruchotii.
KEGG pathway cmat00541
Class: Metabolism > Glycan biosynthesis and metabolism

The O-antigen is a repetitive glycan polymer with a repeat unit of two to six sugar residues, and comprises the outermost and immunogenic domain of the lipopolysaccharide (map00540). Most of the sugar residues are derived from nucleotide sugars and the genes for their biosynthesis seem to be well conserved among Gram-negative bacterial species. They include UDP-sugars synthesized from Glc-1P via UDP-Glc or from GlcNAc-1P via UDP-GlcNAc, GDP-sugars synthesized from Fru-6P via GDP-Man, and dTDP-sugars and CDP-sugars synthesized from Glc-1P via dTDP-Glc and CDP-Glc, respectively. CMP-sugars are also synthesized from UDP-GlcNAc. The O-antigen nucleotide sugar biosynthesis genes often form gene clusters with glycosyltransferase genes and other processing genes such as for translocation and polymerization.

Modules complete in this genome:
dTDP-L-Rha biosynthesis, Glc-1P => dTDP-L-Rha (M00793)

Related pathways:
Amino sugar and nucleotide sugar metabolism
